Regulon: Oropetium_20150105_16269 targets
Species: Oropetium thomaeum
Database: PlantRegMap
Method: promoter motif matches that lie in conserved elements or pass the FunTFBS conservation filter

Targets with a functional binding site (FunTFBS) (106):
Oropetium_20150105_06102, Oropetium_20150105_01058, Oropetium_20150105_06953, Oropetium_20150105_01950, Oropetium_20150105_25256, Oropetium_20150105_21350, Oropetium_20150105_01080, Oropetium_20150105_22444, Oropetium_20150105_17003, Oropetium_20150105_01081, Oropetium_20150105_27181, Oropetium_20150105_27371, Oropetium_20150105_13906, Oropetium_20150105_24098, Oropetium_20150105_06329, Oropetium_20150105_01076, Oropetium_20150105_27856, Oropetium_20150105_21901, Oropetium_20150105_22891, Oropetium_20150105_00750, Oropetium_20150105_04224, Oropetium_20150105_20427, Oropetium_20150105_21139, Oropetium_20150105_02666, Oropetium_20150105_04993,
Oropetium_20150105_04147, Oropetium_20150105_07130, Oropetium_20150105_13539, Oropetium_20150105_06213, Oropetium_20150105_20424, Oropetium_20150105_22783, Oropetium_20150105_14702, Oropetium_20150105_04814, Oropetium_20150105_15805, Oropetium_20150105_26911, Oropetium_20150105_16796, Oropetium_20150105_04581, Oropetium_20150105_23567, Oropetium_20150105_23987, Oropetium_20150105_01259, Oropetium_20150105_07358, Oropetium_20150105_15686, Oropetium_20150105_23423, Oropetium_20150105_21564, Oropetium_20150105_19937, Oropetium_20150105_09566, Oropetium_20150105_13636, Oropetium_20150105_02485, Oropetium_20150105_27857, Oropetium_20150105_07703,
Oropetium_20150105_13548, Oropetium_20150105_02176, Oropetium_20150105_14578, Oropetium_20150105_09067, Oropetium_20150105_01057, Oropetium_20150105_23241, Oropetium_20150105_01757, Oropetium_20150105_14642, Oropetium_20150105_06484, Oropetium_20150105_11039, Oropetium_20150105_27049, Oropetium_20150105_08521, Oropetium_20150105_13352, Oropetium_20150105_04131, Oropetium_20150105_24755, Oropetium_20150105_08753, Oropetium_20150105_18784, Oropetium_20150105_09373, Oropetium_20150105_15217, Oropetium_20150105_10973, Oropetium_20150105_10545, Oropetium_20150105_24490, Oropetium_20150105_05357, Oropetium_20150105_25453, Oropetium_20150105_20224,
Oropetium_20150105_17227, Oropetium_20150105_27811, Oropetium_20150105_15386, Oropetium_20150105_27336, Oropetium_20150105_15695, Oropetium_20150105_25549, Oropetium_20150105_23460, Oropetium_20150105_22620, Oropetium_20150105_06698, Oropetium_20150105_15717, Oropetium_20150105_12252, Oropetium_20150105_25608, Oropetium_20150105_09848, Oropetium_20150105_23401, Oropetium_20150105_13716, Oropetium_20150105_05971, Oropetium_20150105_14997, Oropetium_20150105_07203, Oropetium_20150105_16667, Oropetium_20150105_09068, Oropetium_20150105_17801, Oropetium_20150105_04146, Oropetium_20150105_07693, Oropetium_20150105_23502, Oropetium_20150105_15147,
Oropetium_20150105_25084, Oropetium_20150105_15574, Oropetium_20150105_08825, Oropetium_20150105_18932, Oropetium_20150105_05972, Oropetium_20150105_06385

Targets with a motif in a conserved element (415):
Oropetium_20150105_00003, Oropetium_20150105_00004, Oropetium_20150105_00306, Oropetium_20150105_00497, Oropetium_20150105_00580, Oropetium_20150105_00599, Oropetium_20150105_00601, Oropetium_20150105_00613, Oropetium_20150105_00761, Oropetium_20150105_00781, Oropetium_20150105_00782, Oropetium_20150105_00794, Oropetium_20150105_00813, Oropetium_20150105_00836, Oropetium_20150105_00849, Oropetium_20150105_00858, Oropetium_20150105_00907, Oropetium_20150105_01071, Oropetium_20150105_01196, Oropetium_20150105_01301, Oropetium_20150105_01359, Oropetium_20150105_01384, Oropetium_20150105_01395, Oropetium_20150105_01461, Oropetium_20150105_01926,
Oropetium_20150105_01985, Oropetium_20150105_02230, Oropetium_20150105_02243, Oropetium_20150105_02298, Oropetium_20150105_02362, Oropetium_20150105_02416, Oropetium_20150105_02468, Oropetium_20150105_02482, Oropetium_20150105_02596, Oropetium_20150105_02597, Oropetium_20150105_02640, Oropetium_20150105_02716, Oropetium_20150105_02737, Oropetium_20150105_02877, Oropetium_20150105_03043, Oropetium_20150105_03063, Oropetium_20150105_03120, Oropetium_20150105_03416, Oropetium_20150105_03580, Oropetium_20150105_03698, Oropetium_20150105_03725, Oropetium_20150105_03767, Oropetium_20150105_03772, Oropetium_20150105_03921, Oropetium_20150105_03962,
Oropetium_20150105_04161, Oropetium_20150105_04225, Oropetium_20150105_04324, Oropetium_20150105_04374, Oropetium_20150105_04481, Oropetium_20150105_04559, Oropetium_20150105_04570, Oropetium_20150105_04638, Oropetium_20150105_04711, Oropetium_20150105_04731, Oropetium_20150105_04748, Oropetium_20150105_04840, Oropetium_20150105_04845, Oropetium_20150105_04889, Oropetium_20150105_04966, Oropetium_20150105_05128, Oropetium_20150105_05156, Oropetium_20150105_05240, Oropetium_20150105_05326, Oropetium_20150105_05425, Oropetium_20150105_05427, Oropetium_20150105_05453, Oropetium_20150105_05589, Oropetium_20150105_05631, Oropetium_20150105_05681,
Oropetium_20150105_05692, Oropetium_20150105_05792, Oropetium_20150105_05793, Oropetium_20150105_05942, Oropetium_20150105_06057, Oropetium_20150105_06121, Oropetium_20150105_06160, Oropetium_20150105_06242, Oropetium_20150105_06334, Oropetium_20150105_06339, Oropetium_20150105_06341, Oropetium_20150105_06342, Oropetium_20150105_06394, Oropetium_20150105_06425, Oropetium_20150105_06491, Oropetium_20150105_06530, Oropetium_20150105_06569, Oropetium_20150105_06666, Oropetium_20150105_06903, Oropetium_20150105_06954, Oropetium_20150105_07085, Oropetium_20150105_07254, Oropetium_20150105_07255, Oropetium_20150105_07302, Oropetium_20150105_07303,
Oropetium_20150105_07373, Oropetium_20150105_07419, Oropetium_20150105_07429, Oropetium_20150105_07526, Oropetium_20150105_07546, Oropetium_20150105_07637, Oropetium_20150105_07668, Oropetium_20150105_07685, Oropetium_20150105_07700, Oropetium_20150105_07720, Oropetium_20150105_07932, Oropetium_20150105_08190, Oropetium_20150105_08234, Oropetium_20150105_08328, Oropetium_20150105_08356, Oropetium_20150105_08408, Oropetium_20150105_08413, Oropetium_20150105_08433, Oropetium_20150105_08436, Oropetium_20150105_08500, Oropetium_20150105_08590, Oropetium_20150105_08695, Oropetium_20150105_08700, Oropetium_20150105_08701, Oropetium_20150105_08905,
Oropetium_20150105_08922, Oropetium_20150105_08930, Oropetium_20150105_08981, Oropetium_20150105_09023, Oropetium_20150105_09059, Oropetium_20150105_09310, Oropetium_20150105_09315, Oropetium_20150105_09339, Oropetium_20150105_09340, Oropetium_20150105_09355, Oropetium_20150105_09379, Oropetium_20150105_09384, Oropetium_20150105_09661, Oropetium_20150105_09784, Oropetium_20150105_09802, Oropetium_20150105_09809, Oropetium_20150105_09840, Oropetium_20150105_09961, Oropetium_20150105_10009, Oropetium_20150105_10056, Oropetium_20150105_10172, Oropetium_20150105_10388, Oropetium_20150105_10518, Oropetium_20150105_10524, Oropetium_20150105_10597,
Oropetium_20150105_11323, Oropetium_20150105_11365, Oropetium_20150105_11412, Oropetium_20150105_11467, Oropetium_20150105_11583, Oropetium_20150105_11615, Oropetium_20150105_11646, Oropetium_20150105_11650, Oropetium_20150105_11651, Oropetium_20150105_11701, Oropetium_20150105_11774, Oropetium_20150105_11833, Oropetium_20150105_11978, Oropetium_20150105_12209, Oropetium_20150105_12289, Oropetium_20150105_12356, Oropetium_20150105_12427, Oropetium_20150105_12502, Oropetium_20150105_12517, Oropetium_20150105_12606, Oropetium_20150105_12713, Oropetium_20150105_12780, Oropetium_20150105_12781, Oropetium_20150105_12837, Oropetium_20150105_12856,
Oropetium_20150105_12948, Oropetium_20150105_12965, Oropetium_20150105_13101, Oropetium_20150105_13275, Oropetium_20150105_13373, Oropetium_20150105_13475, Oropetium_20150105_13525, Oropetium_20150105_13631, Oropetium_20150105_13655, Oropetium_20150105_13768, Oropetium_20150105_13801, Oropetium_20150105_13904, Oropetium_20150105_14155, Oropetium_20150105_14239, Oropetium_20150105_14298, Oropetium_20150105_14442, Oropetium_20150105_14478, Oropetium_20150105_14552, Oropetium_20150105_14561, Oropetium_20150105_14619, Oropetium_20150105_14816, Oropetium_20150105_14817, Oropetium_20150105_14931, Oropetium_20150105_15051, Oropetium_20150105_15052,
Oropetium_20150105_15105, Oropetium_20150105_15213, Oropetium_20150105_15219, Oropetium_20150105_15281, Oropetium_20150105_15333, Oropetium_20150105_15384, Oropetium_20150105_15411, Oropetium_20150105_15421, Oropetium_20150105_15425, Oropetium_20150105_15564, Oropetium_20150105_15669, Oropetium_20150105_15753, Oropetium_20150105_15852, Oropetium_20150105_15920, Oropetium_20150105_16186, Oropetium_20150105_16274, Oropetium_20150105_16275, Oropetium_20150105_16292, Oropetium_20150105_16389, Oropetium_20150105_16414, Oropetium_20150105_16478, Oropetium_20150105_16540, Oropetium_20150105_16556, Oropetium_20150105_16569, Oropetium_20150105_16595,
Oropetium_20150105_16615, Oropetium_20150105_16671, Oropetium_20150105_16744, Oropetium_20150105_16840, Oropetium_20150105_16980, Oropetium_20150105_17049, Oropetium_20150105_17058, Oropetium_20150105_17145, Oropetium_20150105_17183, Oropetium_20150105_17204, Oropetium_20150105_17224, Oropetium_20150105_17236, Oropetium_20150105_17255, Oropetium_20150105_17263, Oropetium_20150105_17284, Oropetium_20150105_17285, Oropetium_20150105_17337, Oropetium_20150105_17347, Oropetium_20150105_17433, Oropetium_20150105_17449, Oropetium_20150105_17476, Oropetium_20150105_17504, Oropetium_20150105_17566, Oropetium_20150105_17587, Oropetium_20150105_17604,
Oropetium_20150105_17715, Oropetium_20150105_17735, Oropetium_20150105_17766, Oropetium_20150105_17780, Oropetium_20150105_17785, Oropetium_20150105_17820, Oropetium_20150105_17844, Oropetium_20150105_17898, Oropetium_20150105_18103, Oropetium_20150105_18305, Oropetium_20150105_18359, Oropetium_20150105_18500, Oropetium_20150105_18619, Oropetium_20150105_18634, Oropetium_20150105_18719, Oropetium_20150105_18737, Oropetium_20150105_18738, Oropetium_20150105_18867, Oropetium_20150105_19118, Oropetium_20150105_19123, Oropetium_20150105_19151, Oropetium_20150105_19167, Oropetium_20150105_19228, Oropetium_20150105_19307, Oropetium_20150105_19338,
Oropetium_20150105_19403, Oropetium_20150105_19405, Oropetium_20150105_19476, Oropetium_20150105_19477, Oropetium_20150105_19663, Oropetium_20150105_19717, Oropetium_20150105_19721, Oropetium_20150105_19825, Oropetium_20150105_20075, Oropetium_20150105_20119, Oropetium_20150105_20447, Oropetium_20150105_20620, Oropetium_20150105_20656, Oropetium_20150105_20676, Oropetium_20150105_20795, Oropetium_20150105_20841, Oropetium_20150105_20856, Oropetium_20150105_20868, Oropetium_20150105_20927, Oropetium_20150105_20937, Oropetium_20150105_20994, Oropetium_20150105_21005, Oropetium_20150105_21021, Oropetium_20150105_21067, Oropetium_20150105_21281,
Oropetium_20150105_21451, Oropetium_20150105_21524, Oropetium_20150105_21595, Oropetium_20150105_21620, Oropetium_20150105_21786, Oropetium_20150105_21819, Oropetium_20150105_21850, Oropetium_20150105_22040, Oropetium_20150105_22147, Oropetium_20150105_22210, Oropetium_20150105_22332, Oropetium_20150105_22612, Oropetium_20150105_22619, Oropetium_20150105_22657, Oropetium_20150105_22751, Oropetium_20150105_22776, Oropetium_20150105_22788, Oropetium_20150105_22854, Oropetium_20150105_22935, Oropetium_20150105_22945, Oropetium_20150105_22975, Oropetium_20150105_23035, Oropetium_20150105_23042, Oropetium_20150105_23133, Oropetium_20150105_23171,
Oropetium_20150105_23174, Oropetium_20150105_23306, Oropetium_20150105_23320, Oropetium_20150105_23382, Oropetium_20150105_23400, Oropetium_20150105_23440, Oropetium_20150105_23463, Oropetium_20150105_23506, Oropetium_20150105_23586, Oropetium_20150105_23658, Oropetium_20150105_23744, Oropetium_20150105_23961, Oropetium_20150105_24020, Oropetium_20150105_24156, Oropetium_20150105_24267, Oropetium_20150105_24277, Oropetium_20150105_24379, Oropetium_20150105_24422, Oropetium_20150105_24572, Oropetium_20150105_24705, Oropetium_20150105_24760, Oropetium_20150105_24791, Oropetium_20150105_24896, Oropetium_20150105_24919, Oropetium_20150105_24957,
Oropetium_20150105_25235, Oropetium_20150105_25263, Oropetium_20150105_25282, Oropetium_20150105_25411, Oropetium_20150105_25550, Oropetium_20150105_25674, Oropetium_20150105_25711, Oropetium_20150105_25727, Oropetium_20150105_25729, Oropetium_20150105_25849, Oropetium_20150105_25913, Oropetium_20150105_25920, Oropetium_20150105_25960, Oropetium_20150105_25961, Oropetium_20150105_25962, Oropetium_20150105_26106, Oropetium_20150105_26356, Oropetium_20150105_26370, Oropetium_20150105_26390, Oropetium_20150105_26397, Oropetium_20150105_26460, Oropetium_20150105_26507, Oropetium_20150105_26565, Oropetium_20150105_26572, Oropetium_20150105_26616,
Oropetium_20150105_26677, Oropetium_20150105_26683, Oropetium_20150105_26735, Oropetium_20150105_26778, Oropetium_20150105_26826, Oropetium_20150105_26835, Oropetium_20150105_26836, Oropetium_20150105_26938, Oropetium_20150105_27021, Oropetium_20150105_27074, Oropetium_20150105_27095, Oropetium_20150105_27122, Oropetium_20150105_27253, Oropetium_20150105_27280, Oropetium_20150105_27318, Oropetium_20150105_27338, Oropetium_20150105_27437, Oropetium_20150105_27476, Oropetium_20150105_27590, Oropetium_20150105_27593, Oropetium_20150105_27679, Oropetium_20150105_27689, Oropetium_20150105_27740, Oropetium_20150105_27756, Oropetium_20150105_27803,
Oropetium_20150105_27865, Oropetium_20150105_28049, Oropetium_20150105_28074, Oropetium_20150105_28075, Oropetium_20150105_28082, Oropetium_20150105_28110, Oropetium_20150105_28134, Oropetium_20150105_28193, Oropetium_20150105_28254, Oropetium_20150105_28265, Oropetium_20150105_28269, Oropetium_20150105_28277, Oropetium_20150105_28328, Oropetium_20150105_28330, Oropetium_20150105_28414
